MapMan bin: Protein homeostasis > proteolysis > metallopeptidase activities > aminopeptidase activities > M1-class aminopeptidase activities > broad substrate-specificity aminopeptidase (MPA1)
Species: Solanum lycopersicum
Database: MapMan bin assignment (MapMan store resource 539)
Identifier: 19.4.5.6.4.2
Parent bin: Protein homeostasis > proteolysis > metallopeptidase activities > aminopeptidase activities > M1-class aminopeptidase activities

Genes assigned to this bin (1):
- LOC101253814 (puromycin-sensitive aminopeptidase)
